# Glycosaminoglycan biosynthesis - chondroitin sulfate / dermatan sulfate - Rissa tridactyla (black-legged kittiwake)
KEGG pathway rtd00532
Organism: Rissa tridactyla (black-legged kittiwake) (Eukaryotes > Animals > Birds > other Neoaves)
The steps and any description are KEGG's general ones. This genome's genes are matched to them by orthology.
Class: Metabolism > Glycan biosynthesis and metabolism

Glycosaminoglycan biosynthesis, linkage tetrasaccharide (module M00057, complete in this genome)
1. [Protein]-L-serine => (Xyl)1 (Ser)1. UDP-D-xylose + [Protein]-L-serine <=> UDP + G00154 (R05925, EC 2.4.2.26). Catalysed by protein xylosyltransferase: XYLT1 (128913431), XYLT2 (128917992).
2. (Xyl)1 (Ser)1 => (Gal)1 (Xyl)1 (Ser)1. UDP-D-galactose + G00154 <=> UDP + G00155 (R05926, EC 2.4.1.133). Catalysed by xylosylprotein 4-beta-galactosyltransferase: B4GALT7 (128916294).
3. (Gal)1 (Xyl)1 (Ser)1 => (Gal)2 (Xyl)1 (Ser)1. UDP-D-galactose + G00155 <=> UDP + G00156 (R05927, EC 2.4.1.134). Catalysed by galactosylxylosylprotein 3-beta-galactosyltransferase: B3GALT6 (128918509).
4. (Gal)2 (Xyl)1 (Ser)1 => (Gal)2 (GlcA)1 (Xyl)1 (Ser)1. UDP-D-glucuronate + G00156 <=> UDP + G00157 (R05928, EC 2.4.1.135). Catalysed by galactosylgalactosylxylosylprotein 3-beta-glucuronosyltransferase 3: B3GAT3 (128901816).

Glycosaminoglycan biosynthesis, chondroitin sulfate backbone (module M00058, complete in this genome)
1. (Gal)2 (GlcA)1 (Xyl)1 (Ser)1 => (Gal)2 (GalNAc)1 (GlcA)1 (Xyl)1 (Ser)1. UDP-N-acetyl-D-galactosamine + G00157 <=> UDP + G00158 (R05929, EC 2.4.1.174). Catalysed by chondroitin sulfate N-acetylgalactosaminyltransferase 1/2: CSGALNACT1 (128910288), CSGALNACT2 (128911467).
2. (Gal)2 (GalNAc)1 (GlcA)1 (Xyl)1 (Ser)1 => (Gal)2 (GalNAc)1 (GlcA)2 (Xyl)1 (Ser)1. UDP-D-glucuronate + G00158 <=> UDP + G00159 (R05931, EC 2.4.1.226). Catalysed by chondroitin polymerizing factor: CHPF (128913120); chondroitin polymerizing factor 2: CHPF2 (128906075); chondroitin sulfate synthase: CHSY3 (128902882), CHSY1 (128914849).
3. (Gal)2 (GalNAc)1 (GlcA)2 (Xyl)1 (Ser)1 => (Gal)2 (GalNAc)2 (GlcA)2 (Xyl)1 (Ser)1. UDP-N-acetyl-D-galactosamine + G00159 <=> UDP + G00160 (R05932, EC 2.4.1.175). Catalysed by chondroitin polymerizing factor: CHPF; chondroitin sulfate synthase: CHSY3, CHSY1.

Further reactions
  Chondroitin <=> Dermatan (R04104, EC 5.1.3.19). Catalysed by chondroitin-glucuronate 5-epimerase: DSEL (128906133), DSE (128907113).

Other genes on the map
  CHST11 (128918274): carbohydrate sulfotransferase 11 isoform X1 [K01017; EC 2.8.2.5]
  CHST3 (128910920): carbohydrate sulfotransferase 3 isoform X1 [K01020; EC 2.8.2.17]
  UST (128907178): dermatan/chondrotin sulfate uronyl 2-O-sulfotransferase UST [K03193; EC 2.8.2.-]
  CHST12 (128914341): carbohydrate sulfotransferase 12 [K04742; EC 2.8.2.5]
  CHST7 (128907753): carbohydrate sulfotransferase 7 [K04743; EC 2.8.2.17]
  CHST13 (128915588): carbohydrate sulfotransferase 13 isoform X1 [K07779; EC 2.8.2.5]
  CHST14 (128909525): carbohydrate sulfotransferase 14 [K08105; EC 2.8.2.35]
  CHST15 (128911514): carbohydrate sulfotransferase 15 [K08106; EC 2.8.2.33]

Modules complete in this genome
  Glycosaminoglycan biosynthesis, linkage tetrasaccharide (M00057)
  Glycosaminoglycan biosynthesis, chondroitin sulfate backbone (M00058)
